IMP biosynthesis via salvage pathway in Streptomyces netropsis

Class: Purine metabolism. Proteins placed by automatic annotation (unreviewed entries).

Sub-pathway: IMP from hypoxanthine
Step 1 of 1: hypoxanthine phosphoribosyltransferase (EC 2.4.2.8). Genes: FHS38_006271 (A0A7W7PIB6)
  IMP + diphosphate = hypoxanthine + 5-phospho-alpha-D-ribose 1-diphosphate [RHEA:17973]
  GMP + diphosphate = guanine + 5-phospho-alpha-D-ribose 1-diphosphate [RHEA:25424]
